One subsystem of AGORA2 Corynebacterium bouchesdurhonense DSM 100846, a genome-scale metabolic model of Corynebacterium bouchesdurhonense DSM 100846, version 2.01: 9 reactions and 5 genes.

reaction | equation | compartment | EC | gene rule | PMID
acyl-carrier protein synthase | apoprotein + CoA → acyl carrier protein + H+ + adenosine 3,5-bismonophosphate(4-) | cytosol | 2.7.8.7 | - | -
pantothenate synthase | beta-alanine + ATP + (R)-Pantoate → AMP + H+ + (R)-Pantothenate + Diphosphate | cytosol | 6.3.2.1 | BN4252_RS01140 | -
Pantothenate Kinase | ATP + (R)-Pantothenate → D-4-Phosphopantothenate + ADP + H+ | cytosol | 2.7.1.33 | BN4252_RS10775 | -
Phosphopantothenate-Cysteine Ligase | D-4-Phosphopantothenate + ATP + L-cysteine → N-((R)-4-Phosphopantothenoyl)-L-cysteine + AMP + H+ + Diphosphate | cytosol | 6.3.2.-, 6.3.2.5 | BN4252_RS02900 | -
Phosphopantothenoylcysteine Decarboxylase | N-((R)-4-Phosphopantothenoyl)-L-cysteine + H+ → CO2 + Pantetheine 4-phosphate | cytosol | 4.1.1.36 | BN4252_RS02900 | -
Phosphopantetheine Adenylyltransferase (Ec 2.7.7.3) | ATP + H+ + Pantetheine 4-phosphate → Dephospho-CoA + Diphosphate | cytosol | - | BN4252_RS05050 | -
Dephospho Coenzyme A Kinase | ATP + Dephospho-CoA → ADP + CoA + H+ | cytosol | 2.7.1.24 | BN4252_RS04935 | -
ATP:Pantothenate 4-Phosphotransferase | ATP + pantetheine ⇌ ADP + H+ + Pantetheine 4-phosphate | cytosol | 2.7.1.33 | BN4252_RS10775 | -
(R)-4-Phosphopantothenate:L-Cysteine Ligase Ec:6.3.2.5 | D-4-Phosphopantothenate + CTP + L-cysteine → N-((R)-4-Phosphopantothenoyl)-L-cysteine + CMP + H+ + Diphosphate | cytosol | 6.3.2.5 | BN4252_RS02900 | -

Genes: BN4252_RS04935, BN4252_RS01140, BN4252_RS10775, BN4252_RS02900, BN4252_RS05050

Subsystem: CoA synthesis